Archaeosine-tRNA biosynthesis in Methanomethylovorans hollandica DSM 15978

Class: tRNA modification. Proteins placed by automatic annotation (unreviewed entries).

Member: tRNA-guanine(15) transglycosylase (EC 2.4.2.48). Genes: tgtA (Metho_0237, L0KUZ2)
  guanosine(15) in tRNA + 7-cyano-7-carbaguanine = 7-cyano-7-carbaguanosine(15) in tRNA + guanine [RHEA:43164]
Other members. Genes: Metho_2410 (L0L2N0)
